Upstream protein: Mapk1
Organism: Mus musculus (translated from human by orthology)
Modification: phosphorylation
Evidence: text mining, prediction, high-throughput screens or automatic expansion of pathway diagrams; not curated as such by hand; the effect may be indirect
Protein name: Mitogen-activated protein kinase 1

Proteins and sites reported downstream:
Adcy6: Ser53 [KEA; PMID 17570479]
Akt1: Ser473 [REACH; PMID 30908701]
Arid4b: Thr937 [KEA; PMID 17570479]
Bcl7c: Ser126 [KEA; PMID 17570479]
Braf: Ser787 [NCI-PID, Reactome; PMID 14654779, 15664191, 19541618, 19933846]
Cacng2: Thr321 [Sparser; PMID 19968761]
Cad: Ser1038 [PhosphoNetworks]; Thr1884 [PhosphoNetworks]; Ser1900 [PhosphoNetworks]
Casp9: Ser308 [PhosphoNetworks]
Ccne1: Thr393 [KEA; PMID 17570479]
Cdkn1a: Ser114 [REACH; PMID 20519948]
Cebpb: Ser110 [NCI-PID; PMID 10995751, 12048245, 15878863]
Chd4: Ser1528 [KEA; PMID 17570479]
Chek1: Ser345 [REACH; PMID 20840867]
Clk3: Ser9 [PhosphoNetworks]
Cnot4: Ser298 [KEA; PMID 17570479]; Ser301 [KEA; PMID 17570479]
Ctnnb1: Ser675 [REACH; PMID 29415992]
Cttn: Thr401 [PhosphoNetworks]
Dcx: Ser47 [Sparser; PMID 33405953]; Ser47 [Sparser; PMID 33405953]
Dlg4: Thr287 [REACH, RLIMS-P, Sparser; PMID 14741046, 26567109]; Ser290 [REACH, Sparser; PMID 14741046, 26567109]
Dmtn: Ser92 [KEA; PMID 17570479]
Dusp16: Ser496 [PhosphoNetworks]
Dusp6: Ser331 [PhosphoNetworks]
Eif2ak2: Ser85 [PhosphoNetworks]
Eif4enif1: Ser586 [KEA; PMID 17570479]
Erf: Ser21 [PhosphoNetworks]; Ser327 [PhosphoNetworks]
Espl1: Ser330 [PhosphoNetworks]; Thr1341 [PhosphoNetworks]
Gab1: Ser355 [PhosphoNetworks]; Thr504 [PhosphoNetworks]
Grb10: Ser50 [PhosphoNetworks]; Ser104 [PhosphoNetworks]
Gria1: Ser849 [REACH; PMID 21940447, 24683526]; Thr858 [Sparser; PMID 18045915]
Gsk3b: Thr275 [PhosphoNetworks]
Hsf1: Ser303 [KEA; PMID 17570479]; Ser364 [KEA; PMID 17570479]
Il16: Ser917 [PhosphoNetworks]
Jade1: Ser90 [PhosphoNetworks]; Ser392 [PhosphoNetworks]
Jund: Ser253 [KEA; PMID 17570479]
Lck: Ser194 [PhosphoNetworks]
Lifr: Ser922 [PhosphoNetworks]; Ser1072 [PhosphoNetworks]
Map2k1: Ser218 [NCI-PID, Reactome; PMID 19541618]; Ser222 [NCI-PID, Reactome; PMID 19541618]; Ser231 [PhosphoNetworks]
Map2k2: Ser222 [NCI-PID, Reactome; PMID 19541618]; Ser226 [NCI-PID, Reactome; PMID 19541618]
Mapk1: Thr188 [RLIMS-P; PMID 24631771, 26257652, 26823016, 27301697]
Mapk3: Thr203 [Reactome]; Tyr205 [Reactome]; Ser226 [REACH; PMID 21707490]
Mapkapk5: Thr214 [PhosphoNetworks]
Me1: Thr103 [REACH, Sparser; PMID 34965422]
Med1: Ser545 [PhosphoNetworks]; Thr562 [PhosphoNetworks]; Thr623 [PhosphoNetworks]; Thr628 [PhosphoNetworks]; Thr805 [PhosphoNetworks]; Thr1057 [PhosphoNetworks]; Ser1158 [PhosphoNetworks]; Ser1194 [PhosphoNetworks]; Ser1209 [PhosphoNetworks]; Thr1217 [PhosphoNetworks]; Ser1225 [PhosphoNetworks]; Ser1435 [PhosphoNetworks]; Ser1453 [PhosphoNetworks]
Met: Tyr1001 [NCI-PID; PMID 11445578]; Tyr1232 [NCI-PID; PMID 11445578]; Tyr1233 [NCI-PID; PMID 11445578]; Tyr1347 [NCI-PID; PMID 11445578]; Tyr1354 [NCI-PID; PMID 11445578]
Mitf: Ser409 [REACH; PMID 20701798]; Ser516 [REACH; PMID 20701798]
Myc: Ser71 [PhosphoNetworks]; Ser293 [PhosphoNetworks]
Ncoa1: Ser22 [PhosphoNetworks]; Ser517 [PhosphoNetworks]
Nfatc4: Ser168 [PhosphoNetworks]; Ser170 [PhosphoNetworks]; Ser213 [PhosphoNetworks]; Ser217 [PhosphoNetworks]; Ser221 [PhosphoNetworks]
Nup133: Thr10 [PhosphoNetworks]; Thr28 [PhosphoNetworks]; Ser44 [PhosphoNetworks]; Ser49 [PhosphoNetworks]; Thr62 [PhosphoNetworks]; Ser130 [PhosphoNetworks]; Ser269 [PhosphoNetworks]
Pak1: Ser220 [PhosphoNetworks]; Ser223 [PhosphoNetworks]; Thr230 [PhosphoNetworks]
Pbk: Thr9 [REACH, Sparser; PMID 27016416]
Pgr: Ser20 [PhosphoNetworks]; Ser131 [PhosphoNetworks]; Ser163 [PhosphoNetworks]; Ser191 [PhosphoNetworks]; Ser214 [PhosphoNetworks]
Pitpnm1: Thr287 [PhosphoNetworks]; Ser300 [PhosphoNetworks]; Ser600 [PhosphoNetworks]; Ser895 [PhosphoNetworks]
Pla2g4a: Thr268 [PhosphoNetworks]; Ser726 [Reactome]
Pml: Ser404 [REACH, Sparser; PMID 23293771, 29416846]; Ser515 [REACH, Sparser; PMID 23293771, 23316480, 29416846]
Polr2a: Ser1616 [PhosphoNetworks]; Ser1815 [PhosphoNetworks]; Ser1843 [PhosphoNetworks]; Ser1847 [PhosphoNetworks]; Ser1850 [PhosphoNetworks]; Thr1854 [PhosphoNetworks]; Ser1857 [PhosphoNetworks]; Ser1868 [PhosphoNetworks]; Ser1875 [PhosphoNetworks]; Ser1878 [PhosphoNetworks]; Ser1889 [PhosphoNetworks]; Ser1896 [PhosphoNetworks]; Thr1903 [PhosphoNetworks]; Ser1906 [PhosphoNetworks]; Ser1917 [PhosphoNetworks]; Ser1931 [PhosphoNetworks]
Ppp1r13l: Ser53 [PhosphoNetworks]; Ser110 [PhosphoNetworks]; Ser113 [PhosphoNetworks]; Ser120 [PhosphoNetworks]; Thr123 [PhosphoNetworks]; Ser158 [PhosphoNetworks]; Ser183 [PhosphoNetworks]; Ser187 [PhosphoNetworks]; Ser279 [PhosphoNetworks]; Ser315 [PhosphoNetworks]; Ser394 [PhosphoNetworks]; Ser569 [PhosphoNetworks]
Ppp1r9b: Ser17 [REACH; PMID 15980451]
Prkar1a: Ser83 [PhosphoNetworks]
Ptbp2: Ser308 [KEA; PMID 17570479]
Ptk2: Tyr397 [REACH; PMID 19595712]; Tyr428 [REACH; PMID 19595712]; Ser913 [Sparser; PMID 27542844]; Tyr925 [NCI-PID, Sparser; PMID 14636584, 19272169, 27542844]; Ser941 [Sparser; PMID 27542844]; Tyr956 [NCI-PID, Sparser; PMID 14636584, 19272169, 27542844]
Rad23b: Thr155 [PhosphoNetworks]; Ser160 [PhosphoNetworks]
Raf1: Ser259 [Reactome]
Rara: Ser77 [KEA; PMID 17570479]
Rbl1: Ser959 [KEA; PMID 17570479]
Rbl2: Ser1031 [KEA; PMID 17570479]
Rela: Ser276 [NCI-PID; PMID 16691505, 16888388]; Ser534 [NCI-PID; PMID 16691505, 16888388]; Ser538 [NCI-PID; PMID 16691505, 16888388]
Rps6ka3: Ser369 [NCI-PID; PMID 10856237, 12832467, 18156174]
Rps6ka4: Ser347 [KEA; PMID 17570479]
Sf3b1: Thr354 [KEA; PMID 17570479]
Sgk1: Ser78 [KEA; PMID 17570479]
Sh2b1: Ser88 [PhosphoNetworks]
Smad1: Ser132 [PhosphoNetworks]
Smad2: Thr8 [NCI-PID; PMID 12193595, 9620846]
Smarcad1: Ser34 [KEA; PMID 17570479]
Sos1: Ser757 [PhosphoNetworks]; Ser1082 [PhosphoNetworks]; Ser1196 [PhosphoNetworks]; Ser1261 [PhosphoNetworks]
Sox10: Ser24 [PhosphoNetworks]; Ser45 [PhosphoNetworks]; Thr240 [REACH, Sparser; PMID 29295999]; Thr244 [REACH, Sparser; PMID 29295999]
Srebf1: Ser439 [PhosphoNetworks]
Srebf2: Ser469 [PhosphoNetworks]
Srrm1: Thr404 [KEA; PMID 17570479]; Ser836 [KEA; PMID 17570479]
Stk11: Ser325 [Sparser; PMID 25679014]
Taf6: Ser653 [KEA; PMID 17570479]
Tsc2: Ser1455 [PhosphoNetworks]
Tsc22d3: Ser40 [PhosphoNetworks]
Ttn: Ser3873 [REACH; PMID 26973524]
Ube2a: Ser120 [PhosphoNetworks]
Ubtf: Ser389 [PhosphoNetworks]; Ser484 [PhosphoNetworks]
Ybx1: Ser34 [REACH; PMID 19036157]
Zc3hc1: Ser394 [REACH; PMID 23466868]
Zmym2: Ser837 [KEA; PMID 17570479]